EMBL GEMs Nocardia inohanensis NBRC 100128: Transport, Outer Membrane Porin
Organism: Nocardia inohanensis NBRC 100128
51 reactions and 1 gene.
The model file names no subsystems; reactions are grouped by the subsystem or pathway that their identifiers have in BiGG, VMH, KEGG or MetaCyc, so a group may be only a fragment of its pathway.

1. 3 hydroxyphenylacetic acid transport via diffusion extracellular to periplasm (3hoxpactex)
   3 Hydroxyphenylacetic acid [extracellular space] <=> 3 Hydroxyphenylacetic acid [periplasm]
   Genes: WP_067828340.1

2. Alpha-ketoglutarate transport via diffusion (extracellular to periplasm) (AKGtex)
   2-Oxoglutarate [extracellular space] <=> 2-Oxoglutarate [periplasm]

3. L-alanine transport via diffusion (extracellular to periplasm) (ALAtex)
   L-Alanine [extracellular space] <=> L-Alanine [periplasm]

4. Allantoin transport via diffusion (extracellular to periplasm) (ALLTNtex)
   Allantoin [extracellular space] <=> Allantoin [periplasm]

5. GlcNAc-anhMurNAc transport via diffusion (extracellular to periplasm) (ANHGMtex)
   N-Acetyl-D-glucosamine(anhydrous)N-Acetylmuramic acid [extracellular space] <=> N-Acetyl-D-glucosamine(anhydrous)N-Acetylmuramic acid [periplasm]

6. L-aspartate transport via diffusion (extracellular to periplasm) (ASPtex)
   L-Aspartate [extracellular space] <=> L-Aspartate [periplasm]

7. Beta-alanine transport via diffusion (extracellular to periplasm) (BALAtex)
   Beta-Alanine [extracellular space] <=> Beta-Alanine [periplasm]

8. Butanesulfonate transport via diffusion (extracellular to periplasm) (BUTSO3tex)
   Butanesulfonate [extracellular space] <=> Butanesulfonate [periplasm]

9. Cadmium (Cd+2) transport via diffusion (extracellular to periplasm) (CD2tex)
   Cadmium [extracellular space] <=> Cadmium [periplasm]

10. L-Cysteinylglycine transport via diffusion (extracellular to periplasm) (CGLYtex)
   Cys-Gly [extracellular space] <=> Cys-Gly [periplasm]

11. Choline transport via diffusion (extracellular to periplasm) (CHLtex)
   Choline [extracellular space] <=> Choline [periplasm]

12. Cellobiose transport transport via diffusion extracellular to periplasm (CLBtex)
   Cellobiose [extracellular space] <=> Cellobiose [periplasm]
   Genes: WP_067828340.1

13. Cellobiose transport via permease (CLBtpp)
   Cellobiose [periplasm] => Cellobiose [cytosol]

14. Chloride (Cl-1) transport via diffusion (extracellular to periplasm) (CLtex)
   Chloride [extracellular space] <=> Chloride [periplasm]

15. Cobalt (Co+2) transport via diffusion (extracellular to periplasm) (COBALT2tex)
   Co2+ [extracellular space] <=> Co2+ [periplasm]

16. Copper (Cu+1) transport via diffusion (extracellular to periplasm) (CUtex)
   Cu+ [extracellular space] <=> Cu+ [periplasm]

17. Cyanate transport via diffusion (extracellular to periplasm) (CYNTtex)
   Cyanate [extracellular space] <=> Cyanate [periplasm]

18. D-arabinose transport via diffusion (extracellular to periplasm) (DARBtex)
   D Arabinose [extracellular space] <=> D Arabinose [periplasm]
   Genes: WP_067828340.1

19. Decanoate transport via diffusion (extracellular to periplasm) (DCAtex)
   Decanoate (n-C10:0) [extracellular space] <=> Decanoate (n-C10:0) [periplasm]

20. D-serine transport via diffusion (extracellular to periplasm) (DSERtex)
   D-Serine [extracellular space] <=> D-Serine [periplasm]

21. Ethanesulfonate transport via diffusion (extracellular to periplasm) (ETHSO3tex)
   Ethanesulfonate [extracellular space] <=> Ethanesulfonate [periplasm]

22. Iron (II) transport via diffusion (extracellular to periplasm) (FE2tex)
   Fe2+ [extracellular space] <=> Fe2+ [periplasm]

23. D-fructose transport via diffusion (extracellular to periplasm) (FRUtex)
   D-Fructose [extracellular space] <=> D-Fructose [periplasm]

24. Fumarate transport via diffusion (extracellular to periplasm) (FUMtex)
   Fumarate [extracellular space] <=> Fumarate [periplasm]

25. L-galactonate transport via diffusion (extracellular to periplasm) (GALCTNLtex)
   L-Galactonate [extracellular space] <=> L-Galactonate [periplasm]

26. D-galacturonate transport via diffusion (extracellular to periplasm) (GALURtex)
   D-Galacturonate [extracellular space] <=> D-Galacturonate [periplasm]

27. Glycine betaine transport via diffusion (extracellular to periplasm) (GLYBtex)
   Glycine betaine [extracellular space] <=> Glycine betaine [periplasm]

28. Glycine transport via diffusion (extracellular to periplasm) (GLYtex)
   Glycine [extracellular space] <=> Glycine [periplasm]

29. H2O transport via diffusion (extracellular to periplasm) (H2Otex)
   H2O [extracellular space] <=> H2O [periplasm]
   Genes: none (spontaneous)

30. Mercury (Hg+2) transport via diffusion (extracellular to periplasm) (HG2tex)
   Hg2+ [extracellular space] <=> Hg2+ [periplasm]

31. Hypoxanthine transport via diffusion (extracellular to periplasm) (HYXNtex)
   Hypoxanthine [extracellular space] <=> Hypoxanthine [periplasm]

32. L-isoleucine transport via diffusion (extracellular to periplasm) (ILEtex)
   L-Isoleucine [extracellular space] <=> L-Isoleucine [periplasm]

33. Inositol transport via diffusion (extracellular to periplasm) (INSTtex)
   Myo-Inositol [extracellular space] <=> Myo-Inositol [periplasm]

34. Isethionate transport via diffusion (extracellular to periplasm) (ISETACtex)
   Isethionic acid [extracellular space] <=> Isethionic acid [periplasm]

35. L-leucine transport via diffusion (extracellular to periplasm) (LEUtex)
   L-Leucine [extracellular space] <=> L-Leucine [periplasm]

36. Magnesium (Mg+2) transport via diffusion (extracellular to periplasm) (MG2tex)
   Magnesium [extracellular space] <=> Magnesium [periplasm]

37. Ammonia transport via diffusion (extracellular to periplasm) (NH4tex)
   Ammonium [extracellular space] <=> Ammonium [periplasm]
   Genes: none (spontaneous)

38. Nickel transport via diffusion (extracellular to periplasm) (NI2tex)
   Nickel [extracellular space] <=> Nickel [periplasm]

39. Oxaloacetate transport via diffusion extracellular to periplasm (OAAtex), EC 5.3.2.2
   Oxaloacetate [extracellular space] <=> Oxaloacetate [periplasm]

40. Octanoate transport via diffusion (extracellular to periplasm) (OCTAtex)
   Octanoate (n-C8:0) [extracellular space] <=> Octanoate (n-C8:0) [periplasm]

41. Orotate transport via diffusion (extracellular to periplasm) (OROTtex)
   Orotate [extracellular space] <=> Orotate [periplasm]

42. Propionate transport via diffusion (PPAtex)
   Propionate (n-C3:0) [extracellular space] <=> Propionate (n-C3:0) [periplasm]

43. L-Prolinylglycine transport via diffusion (extracellular to periplasm) (PROGLYtex)
   L-Prolinylglycine [extracellular space] <=> L-Prolinylglycine [periplasm]

44. Putrescine transport via diffusion (extracellular to periplasm) (PTRCtex)
   Putrescine [extracellular space] <=> Putrescine [periplasm]

45. Pyridoxamine transport via diffusion (extracellular) (PYDAMtex)
   Pyridoxamine [extracellular space] <=> Pyridoxamine [periplasm]

46. Shikimate transport via diffusion (extracellular to periplasm) (SKMtex)
   Shikimate [extracellular space] <=> Shikimate [periplasm]

47. Succinate transport via diffusion (extracellular to periplasm) (SUCCtex)
   Succinate [extracellular space] <=> Succinate [periplasm]

48. Sulfoaceate transport via diffusion (extracellular to periplasm) (SULFACtex)
   Sulfoacetate [extracellular space] <=> Sulfoacetate [periplasm]

49. D-tartrate transport via diffusion (extracellular to periplasm) (TARTRDtex)
   D-tartrate [extracellular space] <=> D-tartrate [periplasm]

50. Uracil transport via diffusion (extracellular to periplasm) (URAtex)
   Uracil [extracellular space] <=> Uracil [periplasm]

51. L-valine transport via diffusion (extracellular to periplasm) (VALtex)
   L-Valine [extracellular space] <=> L-Valine [periplasm]